Complex: Predicted complex COX11-KIC1-PET117-SOG2
Organism: Saccharomyces cerevisiae S288C
Complex Portal accession: CPX-27730

Components:
1. COX11 (Cytochrome c oxidase assembly protein COX11, mitochondrial, UniProt P19516)
2. KIC1 (Serine/threonine-protein kinase KIC1, UniProt P38692)
3. PET117 (Protein PET117, mitochondrial, UniProt Q02771)
4. SOG2 (Leucine-rich repeat-containing protein SOG2, UniProt Q08817)

Evidence: machine learning method evidence used in automatic assertion (ECO:0008004)